D-galactose 6-phosphate degradation in Enterococcus cecorum DSM 20682 = ATCC 43198

Class: Carbohydrate metabolism. Proteins placed by automatic annotation (unreviewed entries).

Sub-pathway: D-tagatose 6-phosphate from D-galactose 6-phosphate
Step 1 of 1: galactose-6-phosphate isomerase (EC 5.3.1.26). Genes: lacB (OMO_02008, S1R0F1)
  aldehydo-D-galactose 6-phosphate = keto-D-tagatose 6-phosphate [RHEA:13033]
